Protein translocation > nucleus > nucleocytoplasmic transport > cargo receptor activities > transport karyopherin (XPO4)
Elaeis guineensis, MapMan bin assignment (PLAZA 5.0)

Identifier: 23.5.1.2.12
Parent bin: Protein translocation > nucleus > nucleocytoplasmic transport > cargo receptor activities

Genes assigned to this bin (1):
- p5.00_sc00071_p0084
